Organism: Elachura formosa. Proteins placed by automatic annotation (unreviewed entries).

Member: carnitine O-palmitoyltransferase (EC 2.3.1.21). Genes: Cpt1a (ELAFOR_R05046, A0A851U415)
  (R)-carnitine + hexadecanoyl-CoA = O-hexadecanoyl-(R)-carnitine + CoA [RHEA:12661]
Member: carnitine O-palmitoyltransferase (EC 2.3.1.21); carnitine O-octanoyltransferase (EC 2.3.1.137). Genes: Cpt2_0 (ELAFOR_R00453, A0A851TZI9)
  (R)-carnitine + hexadecanoyl-CoA = O-hexadecanoyl-(R)-carnitine + CoA [RHEA:12661]
  octanoyl-CoA + (R)-carnitine = O-octanoyl-(R)-carnitine + CoA [RHEA:17177]
  4,8-dimethylnonanoyl-CoA + (R)-carnitine = O-4,8-dimethylnonanoyl-(R)-carnitine + CoA [RHEA:44860]
  (5Z)-tetradecenoyl-CoA + (R)-carnitine = O-(5Z)-tetradecenoyl-(R)-carnitine + CoA [RHEA:44852]
  dodecanoyl-CoA + (R)-carnitine = O-dodecanoyl-R-carnitine + CoA [RHEA:40279]
  (R)-carnitine + (9Z)-octadecenoyl-CoA = O-(9Z)-octadecenoyl-(R)-carnitine + CoA [RHEA:44856]
  tetradecanoyl-CoA + (R)-carnitine = O-tetradecanoyl-(R)-carnitine + CoA [RHEA:44832]
  eicosanoyl-CoA + (R)-carnitine = O-eicosanoyl-(R)-carnitine + CoA [RHEA:44844]
  decanoyl-CoA + (R)-carnitine = O-decanoyl-(R)-carnitine + CoA [RHEA:44828]
  (R)-carnitine + octadecanoyl-CoA = O-octadecanoyl-(R)-carnitine + CoA [RHEA:44840]
  (9Z)-tetradecenoyl-CoA + (R)-carnitine = O-(9Z)-tetradecenoyl-(R)-carnitine + CoA [RHEA:44848]
Member: enoyl-CoA hydratase (EC 4.2.1.17); long-chain-3-hydroxyacyl-CoA dehydrogenase (EC 1.1.1.211). Genes: Hadha (ELAFOR_R07187, A0A851UQP7)
  a (3S)-3-hydroxyacyl-CoA = a (2E)-enoyl-CoA + H2O [RHEA:16105]
  a 4-saturated-(3S)-3-hydroxyacyl-CoA = a (3E)-enoyl-CoA + H2O [RHEA:20724]
  (3S)-hydroxyhexadecanoyl-CoA + NAD(+) = 3-oxohexadecanoyl-CoA + NADH + H(+) [RHEA:31159]
  (3S)-hydroxydecanoyl-CoA + NAD(+) = 3-oxodecanoyl-CoA + NADH + H(+) [RHEA:31187]
  (3S)-hydroxyhexadecanoyl-CoA = (2E)-hexadecenoyl-CoA + H2O [RHEA:31163]
  (3S)-hydroxyoctanoyl-CoA + NAD(+) = 3-oxooctanoyl-CoA + NADH + H(+) [RHEA:31195]
  (3S)-hydroxyoctanoyl-CoA = (2E)-octenoyl-CoA + H2O [RHEA:31199]
  (3S)-3-hydroxydodecanoyl-CoA + NAD(+) = 3-oxododecanoyl-CoA + NADH + H(+) [RHEA:31179]
  (3S)-3-hydroxydodecanoyl-CoA = (2E)-dodecenoyl-CoA + H2O [RHEA:31075]
  (3S)-hydroxytetradecanoyl-CoA + NAD(+) = 3-oxotetradecanoyl-CoA + NADH + H(+) [RHEA:31167]
  1'-[1,2-di-(9Z,12Z-octadecadienoyl)-sn-glycero-3-phospho]-3'-[1-(9Z,12Z-octadecadienoyl)-sn-glycero-3-phospho]-glycerol + hexadecanoyl-CoA = 1'-[1,2-di-(9Z,12Z-octadecadienoyl)-sn-glycero-3-phospho]-3'-[1-(9Z,12Z-octadecadienoyl)-2-hexadecanoyl-sn-glycero-3-phospho]-glycerol + CoA [RHEA:43680]
  1'-[1,2-di-(9Z,12Z-octadecadienoyl)-sn-glycero-3-phospho]-3'-[1-(9Z,12Z-octadecadienoyl)-sn-glycero-3-phospho]-glycerol + (9Z)-octadecenoyl-CoA = 1'-[1,2-di-(9Z,12Z-octadecadienoyl)-sn-glycero-3-phospho]-3'-[1-(9Z,12Z-octadecadienoyl)-2-(9Z-octadecenoyl)-sn-glycero-3-phospho]-glycerol + CoA [RHEA:43676]
  a long-chain (3S)-3-hydroxy fatty acyl-CoA + NAD(+) = a long-chain 3-oxo-fatty acyl-CoA + NADH + H(+) [RHEA:52656]
  1'-[1,2-di-(9Z,12Z-octadecadienoyl)-sn-glycero-3-phospho]-3'-[1-(9Z,12Z-octadecadienoyl)-sn-glycero-3-phospho]-glycerol + (9Z,12Z)-octadecadienoyl-CoA = 1',3'-bis-[1,2-di-(9Z,12Z-octadecadienoyl)-sn-glycero-3-phospho]-glycerol + CoA [RHEA:43672]
Member: carnitine O-octanoyltransferase (EC 2.3.1.137). Genes: Crot (ELAFOR_R11507, A0A851TQ94)
  octanoyl-CoA + (R)-carnitine = O-octanoyl-(R)-carnitine + CoA [RHEA:17177]
  4,8-dimethylnonanoyl-CoA + (R)-carnitine = O-4,8-dimethylnonanoyl-(R)-carnitine + CoA [RHEA:44860]
Other members. Genes: Hsd17b4_0 (ELAFOR_R05451, A0A851UD44)

Pathway: fatty acid beta-oxidation (lipid metabolism) in Elachura formosa.
